Organism: Nocardioides jejuensis. Proteins placed by automatic annotation (unreviewed entries).

Member: D-alanine--D-alanine ligase (EC 6.3.2.4). Genes: ddl (EPD65_13740, A0A4R1BWA1), ddl (EPD65_03315, A0A4R1CH03)
  2 D-alanine + ATP = D-alanyl-D-alanine + ADP + phosphate + H(+) [RHEA:11224]
Member: UDP-N-acetylmuramate dehydrogenase (EC 1.3.1.98). Genes: murB (EPD65_15120, A0A4V2NXJ4)
  UDP-N-acetyl-alpha-D-muramate + NADP(+) = UDP-N-acetyl-3-O-(1-carboxyvinyl)-alpha-D-glucosamine + NADPH + H(+) [RHEA:12248]
Member: UDP-N-acetylmuramoyl-L-alanine--D-glutamate ligase (EC 6.3.2.9). Genes: murD (EPD65_10500, A0A4R1BZT6)
  UDP-N-acetyl-alpha-D-muramoyl-L-alanine + D-glutamate + ATP = UDP-N-acetyl-alpha-D-muramoyl-L-alanyl-D-glutamate + ADP + phosphate + H(+) [RHEA:16429]
Member: UDP-N-acetylmuramate--L-alanine ligase (EC 6.3.2.8). Genes: murC (EPD65_10335, A0A4R1BZR2)
  UDP-N-acetyl-alpha-D-muramate + L-alanine + ATP = UDP-N-acetyl-alpha-D-muramoyl-L-alanine + ADP + phosphate + H(+) [RHEA:23372]
Member: UDP-N-acetylmuramoyl-L-alanyl-D-glutamate--2,6-diaminopimelate ligase (EC 6.3.2.13). Genes: murE (EPD65_10365, A0A4R1C1R1)
  UDP-N-acetyl-alpha-D-muramoyl-L-alanyl-D-glutamate + meso-2,6-diaminopimelate + ATP = UDP-N-acetyl-alpha-D-muramoyl-L-alanyl-gamma-D-glutamyl-meso-2,6-diaminopimelate + ADP + phosphate + H(+) [RHEA:23676]
Member: UDP-N-acetylmuramoyl-tripeptide--D-alanyl-D-alanine ligase (EC 6.3.2.10). Genes: murF (EPD65_10360, A0A4R1C1T0)
  D-alanyl-D-alanine + UDP-N-acetyl-alpha-D-muramoyl-L-alanyl-gamma-D-glutamyl-meso-2,6-diaminopimelate + ATP = UDP-N-acetyl-alpha-D-muramoyl-L-alanyl-gamma-D-glutamyl-meso-2,6-diaminopimeloyl-D-alanyl-D-alanine + ADP + phosphate + H(+) [RHEA:28374]
Member: phospho-N-acetylmuramoyl-pentapeptide-transferase (EC 2.7.8.13). Genes: mraY (EPD65_10355, A0A4R1BZT4)
  UDP-N-acetyl-alpha-D-muramoyl-L-alanyl-gamma-D-glutamyl-meso-2,6-diaminopimeloyl-D-alanyl-D-alanine + di-trans,octa-cis-undecaprenyl phosphate = di-trans,octa-cis-undecaprenyl diphospho-N-acetyl-alpha-D-muramoyl-L-alanyl-D-glutamyl-meso-2,6-diaminopimeloyl-D-alanyl-D-alanine + UMP [RHEA:28386]
Member: undecaprenyldiphospho-muramoylpentapeptide beta-N-acetylglucosaminyltransferase (EC 2.4.1.227). Genes: murG (EPD65_10340, A0A4R1BZZ1)
  di-trans,octa-cis-undecaprenyl diphospho-N-acetyl-alpha-D-muramoyl-L-alanyl-D-glutamyl-meso-2,6-diaminopimeloyl-D-alanyl-D-alanine + UDP-N-acetyl-alpha-D-glucosamine = di-trans,octa-cis-undecaprenyl diphospho-[N-acetyl-alpha-D-glucosaminyl-(1->4)]-N-acetyl-alpha-D-muramoyl-L-alanyl-D-glutamyl-meso-2,6-diaminopimeloyl-D-alanyl-D-alanine + UDP + H(+) [RHEA:31227]
Member: UDP-N-acetyl-alpha-D-muramoyl-L-alanyl-L-glutamate epimerase (EC 5.1.1.23). Genes: murL (EPD65_10495, A0A4R1BZW5)
  UDP-N-acetyl-alpha-D-muramoyl-L-alanyl-L-glutamate + ATP + H2O = UDP-N-acetyl-alpha-D-muramoyl-L-alanyl-D-glutamate + AMP + diphosphate + H(+) [RHEA:58812]
Other members. Genes: EPD65_14845 (A0A4R1BUE4), EPD65_14965 (A0A4R1BUN1), EPD65_08540 (A0A4R1CDH5)

Pathway: peptidoglycan biosynthesis (cell wall biogenesis) in Nocardioides jejuensis.
